Organism: Phocaeicola salanitronis DSM 18170. Proteins placed by automatic annotation (unreviewed entries).

Member: tRNA (guanine(46)-N(7))-methyltransferase (EC 2.1.1.33). Genes: trmB (Bacsa_3324, F0R596)
  guanosine(46) in tRNA + S-adenosyl-L-methionine = N(7)-methylguanosine(46) in tRNA + S-adenosyl-L-homocysteine [RHEA:42708]

Pathway: N(7)-methylguanine-tRNA biosynthesis (trna modification) in Phocaeicola salanitronis DSM 18170.
